Organism: Sakesphorus luctuosus. Proteins placed by automatic annotation (unreviewed entries).

Sub-pathway: (S)-lactate from pyruvate
Step 1 of 1: L-lactate dehydrogenase (EC 1.1.1.27). Genes: Ldha (SAKLUC_R14519, A0A7K8Y9D7), Ldhb (SAKLUC_R06533, A0A7K8YR04)
  (S)-lactate + NAD(+) = pyruvate + NADH + H(+) [RHEA:23444]

Pathway: pyruvate fermentation to lactate (fermentation) in Sakesphorus luctuosus.
